Peptidyl-diphthamide biosynthesis in Coptis chinensis

Class: Protein modification. Proteins placed by automatic annotation (unreviewed entries).

Member: 2-(3-amino-3-carboxypropyl)histidine synthase (EC 2.5.1.108). Genes: IFM89_031489 (A0A835HGW6), IFM89_038356 (A0A835I900)
  L-histidyl-[translation elongation factor 2] + S-adenosyl-L-methionine = 2-[(3S)-amino-3-carboxypropyl]-L-histidyl-[translation elongation factor 2] + S-methyl-5'-thioadenosine + H(+) [RHEA:36783]
Member: diphthine methyl ester synthase (EC 2.1.1.314). Genes: IFM89_001182 (A0A835M982)
  2-[(3S)-amino-3-carboxypropyl]-L-histidyl-[translation elongation factor 2] + 4 S-adenosyl-L-methionine = diphthine methyl ester-[translation elongation factor 2] + 4 S-adenosyl-L-homocysteine + 3 H(+) [RHEA:42652]
Other members. Genes: IFM89_018734 (A0A835HKI1)
